# Protein translocation > chloroplast > inner envelope TIC translocation system > co-chaperone (Tic40)

Organism: Lolium perenne
Source: MapMan bin assignment (PLAZA 5.0)

Genes assigned to this bin (1):
- V3.Lp_chr2_0G17132

Identifier: 23.1.3.3
Parent bin: Protein translocation > chloroplast > inner envelope TIC translocation system
